# Carbohydrate metabolism > nucleotide sugar biosynthesis > UDP-N-acetylglucosamine biosynthesis > de novo biosynthesis > glucosamine 6-phosphate N-acetyltransferase

Organism: Calamus simplicifolius
Source: MapMan bin assignment (PLAZA 5.0)

Genes assigned to this bin (3):
- CALSI_Maker00021511
- CALSI_Maker00048948
- CALSI_Maker00048953

Identifier: 3.13.9.1.2
Parent bin: Carbohydrate metabolism > nucleotide sugar biosynthesis > UDP-N-acetylglucosamine biosynthesis > de novo biosynthesis
